Organism: Marchantia polymorpha
Source: MapMan bin assignment (PLAZA 5.0)

Genes assigned to this bin (1):
- Mapoly0011s0190

MapMan bin: Carbohydrate metabolism > starch metabolism > degradation > maltose metabolism > cytosolic glucanotransferase (DPE2)
Identifier: 3.2.3.5.1
Parent bin: Carbohydrate metabolism > starch metabolism > degradation > maltose metabolism
